Organism: Chelonia mydas. Proteins placed by automatic annotation (unreviewed entries).

Sub-pathway: isocitrate from oxaloacetate
Step 1 of 2: citrate synthase (unknown stereospecificity) (EC 2.3.3.16); citrate (Si)-synthase (EC 2.3.3.1). Genes: PAN2 (UY3_11861, M7B1U4)
  oxaloacetate + acetyl-CoA + H2O = citrate + CoA + H(+) [RHEA:16845]
Step 2 of 2: aconitate hydratase (EC 4.2.1.3). Genes: UY3_00899 (M7BXF1)
  citrate = D-threo-isocitrate [RHEA:10336]

Sub-pathway: succinate from succinyl-CoA (ligase route)
Step 1 of 1: succinate--CoA ligase (ADP-forming) (EC 6.2.1.5). Genes: SUCLA2 (UY3_15100, M7AT20)
  succinate + ATP + CoA = succinyl-CoA + ADP + phosphate [RHEA:17661]
Step 1 of 1: succinate--CoA ligase (ADP-forming) (EC 6.2.1.5); succinate--CoA ligase (GDP-forming) (EC 6.2.1.4). Genes: SUCLG1 (UY3_10231, M7B3X9)
  succinate + ATP + CoA = succinyl-CoA + ADP + phosphate [RHEA:17661]
  GTP + succinate + CoA = succinyl-CoA + GDP + phosphate [RHEA:22120]

Sub-pathway: fumarate from succinate (eukaryal route)
Step 1 of 1: succinate dehydrogenase (EC 1.3.5.1). Genes: UY3_16066 (M7B411)
  a quinone + succinate = fumarate + a quinol [RHEA:40523]

Sub-pathway: (S)-malate from fumarate
Step 1 of 1: fumarate hydratase (EC 4.2.1.2); succinate dehydrogenase (EC 1.3.5.1). Genes: UY3_06220 (M7BWY4)
  (S)-malate = fumarate + H2O [RHEA:12460]
  a quinone + succinate = fumarate + a quinol [RHEA:40523]
  (S)-malate + a quinone = enol-oxaloacetate + a quinol [RHEA:79831]
  (R)-malate + a quinone = enol-oxaloacetate + a quinol [RHEA:79827]
  a ubiquinone + succinate = a ubiquinol + fumarate [RHEA:13713]

Pathway: tricarboxylic acid cycle (carbohydrate metabolism) in Chelonia mydas.
